Pathway: Nucleocytoplasmic transport - Lagopus muta (rock ptarmigan)
KEGG pathway lmut03013
Organism: Lagopus muta (rock ptarmigan) (Eukaryotes > Animals > Birds > Galliformes)
Derived from the reference map by orthology, which does not show that the pathway is active here.
Class: Genetic Information Processing > Translation

The exchange of molecules between the nucleus and cytoplasm is mediated through nuclear pore complexes (NPCs) embedded in the nuclear envelope. The NPC is composed of highly conserved, distinct structural modules: the inner pore ring, the cytoplasmic and nuclear rings as well as the cytoplasmic filaments and the nuclear basket. Nuclear transport receptors (e.g. importins and exportins) mediate translocation of cargos through the NPC. Cargo proteins harbouring a nuclear export signal (NES) bind to exportins and Ran-GTP to form an export complex in the nucleoplasm. Nuclear export of bulk mRNA is provided by the non-karyopherin transport proteins TAP-p15 in a Ran-GTP-independent manner. Several EJC factors are known to function in mRNA export.

## Genes
- EEF1A1 (125689251): elongation factor 1-alpha 1 [K03231]
- EEF1A2 (125701365): elongation factor 1-alpha 2 [K03231]
- SENP2 (125697793): sentrin-specific protease 2 [K03345; EC 3.4.22.68]
- NMD3 (125697698): 60S ribosomal export protein NMD3 [K07562]
- RAN (125701967): GTP-binding nuclear protein Ran [K07936]
- TPR (125694019): nucleoprotein TPR [K09291]
- UBE2I (125700915): SUMO-conjugating enzyme UBC9 [K10577]
- SUMO1 (125696910): small ubiquitin-related modifier 1 isoform X1 [K12160]
- 125697582: small ubiquitin-related modifier 3 [K12160]
- SUMO2 (125702190): small ubiquitin-related modifier 2 isoform X1 [K12160]
- 125688938: E3 SUMO-protein ligase RanBP2-like isoform X1 [K12172; EC 2.3.2.-]
- RBM8A (125687480): RNA-binding protein 8A [K12876]
- MAGOH (125693114): protein mago nashi homolog [K12877]
- THOC1 (125691384): THO complex subunit 1 isoform X1 [K12878]
- THOC2 (125699648): THO complex subunit 2 isoform X1 [K12879]
- THOC3 (125700140): THO complex subunit 3 [K12880]
- ALYREF (125702162): THO complex subunit 4 [K12881]
- NCBP1 (125686600): nuclear cap-binding protein subunit 1 [K12882]
- 125697881: nuclear cap-binding protein subunit 2 [K12883]
- 125699860: nuclear cap-binding protein subunit 2 [K12883]
- EIF4A3 (125688597): eukaryotic initiation factor 4A-III [K13025; EC 5.6.2.7]
- PNN (125695508): pinin [K13114]
- SNUPN (125698347): snurportin-1 [K13151]
- SRRM1 (125703972): serine/arginine repetitive matrix protein 1 isoform X1 [K13171]
- THOC5 (125701572): THO complex subunit 5 homolog [K13174]
- THOC7 (125698572): THO complex subunit 7 homolog [K13176]
- SEC13 (125698543): protein SEC13 homolog isoform X1 [K14004]
- NXT2 (125699913): NTF2-related export protein 1/2 [K14285]
- XPOT (125698469): exportin-T [K14288]
- XPO5 (125688583): exportin-5 [K14289]
- XPO1 (125689470): exportin-1 [K14290]
- PHAX (125687290): phosphorylated adapter RNA export protein [K14291]
- KPNB1 (125684422): importin subunit beta-1 [K14293]
- PYM1 (125685575): partner of Y14 and mago [K14294]
- NUP50 (125700932): nuclear pore complex protein Nup50 [K14295]
- NUP153 (125691297): nuclear pore complex protein Nup153 [K14296]
- NUP98 (125695554): nuclear pore complex protein Nup98-Nup96 [K14297]
- RAE1 (125701243): mRNA export factor [K14298]
- NUP133 (125689311): nuclear pore complex protein Nup133 [K14300]
- NUP107 (125688064): nuclear pore complex protein Nup107 [K14301]
- NUP37 (125700260): nuclear pore complex protein Nup37 [K14302]
- NUP160 (125695294): nuclear pore complex protein Nup160 [K14303]
- NUP85 (125702181): nuclear pore complex protein Nup85 [K14304]
- NUP43 (125689235): nuclear pore complex protein Nup43 [K14305]
- NUP62CL (125699822): nuclear pore complex protein Nup62 [K14306]
- NUP58 (125688103): nucleoporin p58/p45 [K14307]
- NUP54 (125691540): nuclear pore complex protein Nup54 [K14308]
- NUP93 (125699065): nuclear pore complex protein Nup93 [K14309]
- NUP205 (125690031): nuclear pore complex protein Nup205 [K14310]
- NUP188 (125702543): nuclear pore complex protein Nup188 [K14311]
- NUP155 (125686591): nuclear pore complex protein Nup155 [K14312]
- NUP35 (125697029): nuclear pore complex protein Nup53 [K14313]
- NUP210L (125685922): nuclear pore complex protein Nup210 [K14314]
- NUP210 (125698590): nuclear pore complex protein Nup210 [K14314]
- NDC1 (125693064): nucleoporin NDC1 [K14315]
- POM121C (125702955): nuclear pore complex protein Nup121 [K14316]
- NUP214 (125702473): nuclear pore complex protein Nup214 [K14317]
- NUP88 (125702798): nuclear pore complex protein Nup88 [K14318]
- RANGAP1 (125685584): Ran GTPase-activating protein 1 [K14319]
- AAAS (125685501): aladin [K14320]
- CASC3 (125684431): protein CASC3 [K14323]
- SAP18 (125703406): histone deacetylase complex subunit SAP18 [K14324]
- RNPS1 (125700795): RNA-binding protein with serine-rich domain 1 [K14325]
- UPF1 (125685126): regulator of nonsense transcripts 1 isoform X1 [K14326; EC 5.6.2.5, 5.6.2.3]
- UPF2 (125701146): regulator of nonsense transcripts 2 [K14327]
- UPF3B (125699829): regulator of nonsense transcripts 3 [K14328]
- UPF3A (125701081): regulator of nonsense transcripts 3 [K14328]
- KPNA5 (125688931): importin subunit alpha-6/7 [K15042]
- KPNA6 (125704000): importin subunit alpha-6/7 [K15042]
- KPNA7 (125700850): importin subunit alpha-1/8 [K15043]
- KPNA2 (125702301): importin subunit alpha-1/8 [K15043]
- TNPO3 (125702139): transportin-3 [K15436]
- CSE1L (125701199): exportin-2 [K18423]
- XPO7 (125685176): exportin-7 [K18460]
- 125703379: ATP-dependent RNA helicase DDX19B isoform X1 [K18655; EC 5.6.2.7]
- GLE1 (125702581): nucleoporin GLE1 [K18723]
- IPO8 (125688339): importin-8 [K18755]
- IPO4 (125687520): importin-4 [K20221]
- IPO5 (125687875): importin-5 [K20222]
- IPO7 (125694715): importin-7 [K20223]
- IPO9 (125684206): importin-9 [K20224]
- TMEM33 (125691569): transmembrane protein 33 [K20724]
- KPNA4 (125697814): importin subunit alpha-3 [K23583]
- KPNA3 (125701423): importin subunit alpha-4 isoform X1 [K23583]
- KPNA1 (125688259): importin subunit alpha-5 [K23940]
- AHCTF1 (125689449): protein ELYS [K25129]
- IPO11 (125686539): importin-11 [K25201]
- XPO4 (125692369): exportin-4 [K25203]
- XPO6 (125700660): exportin-6 [K25204]
